Organism: Caballeronia zhejiangensis. Proteins placed by automatic annotation (unreviewed entries).

Sub-pathway: L-tryptophan from chorismate
Step 1 of 5: anthranilate synthase (EC 4.1.3.27). Genes: trpE (BG60_27280, A0A656QA51)
  chorismate + L-glutamine = anthranilate + pyruvate + L-glutamate + H(+) [RHEA:21732]
Step 2 of 5: anthranilate phosphoribosyltransferase (EC 2.4.2.18). Genes: trpD (BG60_27270, A0A656QC74)
  N-(5-phospho-beta-D-ribosyl)anthranilate + diphosphate = 5-phospho-alpha-D-ribose 1-diphosphate + anthranilate [RHEA:11768]
Step 3 of 5: phosphoribosylanthranilate isomerase (EC 5.3.1.24). Genes: trpF (BG60_37290, A0A656QJ97)
  N-(5-phospho-beta-D-ribosyl)anthranilate = 1-(2-carboxyphenylamino)-1-deoxy-D-ribulose 5-phosphate [RHEA:21540]
Step 4 of 5: indole-3-glycerol-phosphate synthase (EC 4.1.1.48). Genes: trpC (BG60_27265, A0A656QFK3)
  1-(2-carboxyphenylamino)-1-deoxy-D-ribulose 5-phosphate + H(+) = (1S,2R)-1-C-(indol-3-yl)glycerol 3-phosphate + CO2 + H2O [RHEA:23476]
Step 5 of 5: tryptophan synthase (EC 4.2.1.20). Genes: trpA (BG60_37305, A0A656QHP9), trpB (BG60_37295, A0A656QMW6)
  (1S,2R)-1-C-(indol-3-yl)glycerol 3-phosphate + L-serine = D-glyceraldehyde 3-phosphate + L-tryptophan + H2O [RHEA:10532]

Pathway: L-tryptophan biosynthesis (amino-acid biosynthesis) in Caballeronia zhejiangensis.
